L-arabinose degradation via L-ribulose in Actinotalea ferrariae CF5-4

Class: Carbohydrate degradation. Proteins placed by automatic annotation (unreviewed entries).

Sub-pathway: D-xylulose 5-phosphate from L-arabinose (bacterial route)
Step 1 of 3: L-arabinose isomerase (EC 5.3.1.4). Genes: araA (N866_15415, A0A021VSE0)
  beta-L-arabinopyranose = L-ribulose [RHEA:14821]
